Mureine biosynthesis in Conexibacter woesei DSM 14684

Genome GCF_000025265.1 (Actinomycetota); 11 of 11 orthologous groups present.

- MurA, UDP-N-acetylglucosamine enolpyruvyl transferase (COG0766; EC 2.5.1.7): CWOE_RS17655 (WP_012935003.1, 434 aa)
- MurB, UDP-N-acetylmuramate dehydrogenase (COG0812; 1.3.1.98): CWOE_RS16555 (WP_236262110.1, 400 aa)
- MurC, UDP-N-acetylmuramate-alanine ligase (COG0773; EC 6.3.2.8): CWOE_RS18820 (WP_012935227.1, 477 aa)
- MurD, UDP-N-acetylmuramoylalanine-D-glutamate ligase (COG0771; EC 6.3.2.9): CWOE_RS18885 (WP_012935240.1, 442 aa)
- MurE, UDP-N-acetylmuramyl tripeptide synthase (COG0769; EC 6.3.2.13): CWOE_RS16330 (WP_012934739.1, 458 aa), CWOE_RS18895 (WP_012935242.1, 491 aa)
- MurF, UDP-N-acetylmuramyl pentapeptide synthase (COG0770; EC 6.3.2.10): CWOE_RS07085 (WP_012932895.1, 447 aa), CWOE_RS24700 (WP_012936383.1, 552 aa)
- Rfe, UDP-N-acetylmuramyl pentapeptide phosphotransferase/UDP-N-acetylglucosamine-1-phosphate transferase (COG0472; EC 2.7.8.13): CWOE_RS18890 (WP_012935241.1, 322 aa), CWOE_RS23245 (WP_012936092.1, 407 aa)
- MurG, UDP-N-acetylglucosamine:LPS N-acetylglucosamine transferase (COG0707; EC 2.4.1.227): CWOE_RS18875 (WP_236262122.1, 366 aa), CWOE_RS26595 (WP_012936756.1, 150 aa), CWOE_RS30400 (WP_012933029.1, 377 aa)
- MurI, Glutamate racemase (COG0796; EC 5.1.1.3): CWOE_RS09300 (WP_012933342.1, 283 aa)
- DdlA, D-alanine-D-alanine ligase (COG1181; EC 6.3.2.4): CWOE_RS07075 (WP_012932893.1, 346 aa), CWOE_RS24685 (WP_012936380.1, 309 aa), CWOE_RS31385 (WP_012936381.1, 439 aa)
- Alr, Alanine racemase (COG0787; EC 5.1.1.1): CWOE_RS05145 (WP_012932514.1, 368 aa), CWOE_RS09410 (WP_041732031.1, 380 aa)
